Organism: Carica papaya
Source: MapMan bin assignment (PLAZA 5.0)

Core oscillator protein (1):
Cpa.g.sc57.78

Transcriptional CCA1 coregulator (1):
Cpa.g.sc13.133

Time-of-day-dependent expressed repressor (4):
Cpa.g.sc1.291 Cpa.g.sc139.32 Cpa.g.sc193.20 Cpa.g.sc3.152

Morning element (3):
Cpa.g.sc58.48, Cpa.g.sc60.75, Cpa.g.sc70.118

Evening element (11):
Cpa.g.sc107.115, Cpa.g.sc114.57, Cpa.g.sc184.27, Cpa.g.sc223.14, Cpa.g.sc223.17, Cpa.g.sc25.111, Cpa.g.sc415.2, Cpa.g.sc42.69, Cpa.g.sc554.1, Cpa.g.sc78.11, Cpa.g.sc81.106

Regulator (2):
Cpa.g.sc58.130, Cpa.g.sc52.41

Regulator (1):
Cpa.g.sc37.173

Light-dependent regulator (1):
Cpa.g.sc37.191

MapMan bin: Multi-process regulation > circadian clock system
Identifier: 27.1
Parent bin: Multi-process regulation
Child terms with annotated genes: Multi-process regulation > circadian clock system > core oscillator protein (LHY/CCA1) (1); Multi-process regulation > circadian clock system > transcriptional CCA1 coregulator (CSU4) (1); Multi-process regulation > circadian clock system > time-of-day-dependent expressed repressor (PRR) (4); Multi-process regulation > circadian clock system > morning element regulation (3); Multi-process regulation > circadian clock system > evening element regulation (11); Multi-process regulation > circadian clock system > circadian clock regulator (TIC) (2); Multi-process regulation > circadian clock system > circadian clock regulator (FIO1) (1); Multi-process regulation > circadian clock system > light-dependent circadian clock regulator (XCT) (1)
